DUMP biosynthesis in Bison bison bison

Class: Pyrimidine metabolism. Proteins placed by automatic annotation (unreviewed entries).

Sub-pathway: dUMP from dCTP (dUTP route)
Step 2 of 2: dUTP diphosphatase (EC 3.6.1.23). Genes: LOC104988266 (A0A6P3H2T1)
  dUTP + H2O = dUMP + diphosphate + H(+) [RHEA:10248]
